AGORA2 Enhydrobacter aerosaccus ATCC 27094: Histidine metabolism
Organism: Enhydrobacter aerosaccus ATCC 27094
12 reactions and 17 genes.

- ATP + 5-Phospho-alpha-D-ribose 1-diphosphate → Diphosphate + 1-(5-Phosphoribosyl)-ATP in the cytosol. ATP phosphoribosyltransferase (EC 2.4.2.17), encoded by Enhydrobacter_aerosaccus_ATCC_27094__.RAST.CDS.1930 or (Enhydrobacter_aerosaccus_ATCC_27094__.RAST.CDS.4401 and unknown gene). MetaNetX MNXR68424.
- H2O + 1-(5-Phosphoribosyl)-ATP → H+ + Diphosphate + 1-(5-Phosphoribosyl)-AMP in the cytosol. phosphoribosyl-ATP pyrophosphatase (EC 3.6.1.31), encoded by Enhydrobacter_aerosaccus_ATCC_27094__.RAST.CDS.4928 and Enhydrobacter_aerosaccus_ATCC_27094__.RAST.CDS.6533. MetaNetX MNXR4426.
- H2O + 1-(5-Phosphoribosyl)-AMP → 1-(5-Phosphoribosyl)-5-[(5-phosphoribosylamino)methylideneamino]imidazole-4-carboxamide in the cytosol. phosphoribosyl-AMP cyclohydrolase (EC 3.5.4.19), encoded by Enhydrobacter_aerosaccus_ATCC_27094__.RAST.CDS.4928 and Enhydrobacter_aerosaccus_ATCC_27094__.RAST.CDS.6533. MetaNetX MNXR4424.
- 1-(5-Phosphoribosyl)-5-[(5-phosphoribosylamino)methylideneamino]imidazole-4-carboxamide ⇌ 5-[(5-phospho-1-deoxyribulos-1-ylamino)methylideneamino]-1-(5-phosphoribosyl)imidazole-4-carboxamide in the cytosol. 1-(5-phosphoribosyl)-5-[(5-phosphoribosylamino)methylideneamino)imidazole-4-carboxamide isomerase (EC 5.3.1.16), encoded by Enhydrobacter_aerosaccus_ATCC_27094__.RAST.CDS.6535. MetaNetX MNXR4439.
- L-glutamine + 5-[(5-phospho-1-deoxyribulos-1-ylamino)methylideneamino]-1-(5-phosphoribosyl)imidazole-4-carboxamide → 5-Amino-1-(5-Phospho-D-ribosyl)imidazole-4-carboxamide + D-erythro-1-(Imidazol-4-yl)glycerol 3-phosphate + L-glutamate + H+ in the cytosol. Imidazole-glycerol-3-phosphate synthase (EC 2.4.2.-), encoded by Enhydrobacter_aerosaccus_ATCC_27094__.RAST.CDS.324 and Enhydrobacter_aerosaccus_ATCC_27094__.RAST.CDS.6534. MetaNetX MNXR31741.
- D-erythro-1-(Imidazol-4-yl)glycerol 3-phosphate → H2O + 3-(Imidazol-4-yl)-2-oxopropyl phosphate in the cytosol. imidazoleglycerol-phosphate dehydratase (EC 4.2.1.19), encoded by Enhydrobacter_aerosaccus_ATCC_27094__.RAST.CDS.325. MetaNetX MNXR3090.
- 2-Oxoglutarate + L-Histidinol phosphate ⇌ L-glutamate + 3-(Imidazol-4-yl)-2-oxopropyl phosphate in the cytosol. Histidinol-phosphate aminotransferase (EC 2.6.1.9), encoded by Enhydrobacter_aerosaccus_ATCC_27094__.RAST.CDS.994 and Enhydrobacter_aerosaccus_ATCC_27094__.RAST.CDS.1559. MetaNetX MNXR31722.
- H2O + N-Formyl-L-glutamate ⇌ Formate + L-glutamate in the cytosol. Nforglu[c] amidohydrolase (EC 3.5.1.68), encoded by Enhydrobacter_aerosaccus_ATCC_27094__.RAST.CDS.6493. MetaNetX MNXR31971.
- H2O + L-Histidinol phosphate → L-Histidinol + phosphate in the cytosol. histidinol-phosphatase (EC 3.1.3.15), encoded by Enhydrobacter_aerosaccus_ATCC_27094__.RAST.CDS.344. MetaNetX MNXR2969.
- L-Histidinol + NAD+ ⇌ H+ + L-Histidinal + NADH in the cytosol. L-histidinol:NAD+ oxidoreductase, encoded by Enhydrobacter_aerosaccus_ATCC_27094__.RAST.CDS.1929. MetaNetX MNXR58251.
- H2O + L-Histidinal + NAD+ → 2 H+ + L-histidine + NADH in the cytosol. L-histidinal:NAD+ oxidoreductase, encoded by Enhydrobacter_aerosaccus_ATCC_27094__.RAST.CDS.1929. MetaNetX MNXR59227.
- H2O + imidazole-4-acetaldehyde + NAD+ → 2 H+ + imidazol-4-ylacetate + NADH in the cytosol. Imidazole Acetaldeyde Dehydrogenase (EC 1.2.1.3), encoded by Enhydrobacter_aerosaccus_ATCC_27094__.RAST.CDS.5208 or Enhydrobacter_aerosaccus_ATCC_27094__.RAST.CDS.4615 or Enhydrobacter_aerosaccus_ATCC_27094__.RAST.CDS.5205 or Enhydrobacter_aerosaccus_ATCC_27094__.RAST.CDS.2210. Rhea 31062; KEGG R04065; MetaNetX MNXR95745.

Genes: Enhydrobacter_aerosaccus_ATCC_27094__.RAST.CDS.1930, Enhydrobacter_aerosaccus_ATCC_27094__.RAST.CDS.4401, Enhydrobacter_aerosaccus_ATCC_27094__.RAST.CDS.1929, Enhydrobacter_aerosaccus_ATCC_27094__.RAST.CDS.344, Enhydrobacter_aerosaccus_ATCC_27094__.RAST.CDS.994, Enhydrobacter_aerosaccus_ATCC_27094__.RAST.CDS.1559, Enhydrobacter_aerosaccus_ATCC_27094__.RAST.CDS.324, Enhydrobacter_aerosaccus_ATCC_27094__.RAST.CDS.6534, Enhydrobacter_aerosaccus_ATCC_27094__.RAST.CDS.325, Enhydrobacter_aerosaccus_ATCC_27094__.RAST.CDS.5208, Enhydrobacter_aerosaccus_ATCC_27094__.RAST.CDS.4615, Enhydrobacter_aerosaccus_ATCC_27094__.RAST.CDS.5205, Enhydrobacter_aerosaccus_ATCC_27094__.RAST.CDS.2210, Enhydrobacter_aerosaccus_ATCC_27094__.RAST.CDS.6493, Enhydrobacter_aerosaccus_ATCC_27094__.RAST.CDS.4928, Enhydrobacter_aerosaccus_ATCC_27094__.RAST.CDS.6533, Enhydrobacter_aerosaccus_ATCC_27094__.RAST.CDS.6535